One subsystem of 2763656.3 (emmamglass/ProbioticsAndWomensHealth), a genome-scale metabolic model of Guopingia tenuis: 3 reactions and 2 genes.
The model file names no subsystems; reactions are grouped by the subsystem or pathway that their identifiers have in BiGG, VMH, KEGG or MetaCyc, so a group may be only a fragment of its pathway.
Identifiers like dhd:Dhaf_2181 are KEGG genes, often of other species, which seem to stand in for this genome's matching genes.

reaction | equation | compartment | EC | gene rule | PMID
D-Glucuronolactone:NAD+ oxidoreductase | Glucurone + 2 H2O + NAD <-> D-Glucarate + NADH + 3 H+ | cytosol | 1.2.1.3 | dhd:Dhaf_2181 | -
5-Dehydro-4-deoxy-D-glucarate tartronate-semialdehyde-lyase | 5-Dehydro-4-deoxy-D-glucarate <-> Pyruvate + Tartronate semialdehyde | cytosol | 4.1.2.20 | pls:VT03_02935 | -
rxn02346 | Pyruvate + Tartronate semialdehyde <-> 2-Dehydro-3-deoxy-D-glucarate | cytosol | 4.1.2.20 | pls:VT03_02935 | -

Genes: dhd:Dhaf_2181, pls:VT03_02935

Subsystem: Ascorbate and aldarate metabolism